Organism: Manihot esculenta
Source: MapMan bin assignment (MapMan store resource 540)

Genes assigned to this bin (1):
- LOC110600067 (acyl-acyl carrier protein thioesterase TE3, chloroplastic)

MapMan bin: Lipid metabolism > fatty acid metabolism > fatty acid degradation > auxiliary degradation activities > acyl-CoA thioesterase
Identifier: 5.1.9.5.4
Parent bin: Lipid metabolism > fatty acid metabolism > fatty acid degradation > auxiliary degradation activities
